Organism: Corynebacterium comes. Proteins placed by automatic annotation (unreviewed entries).

Sub-pathway: isopentenyl diphosphate from 1-deoxy-D-xylulose 5-phosphate
Step 1 of 6: 1-deoxy-D-xylulose-5-phosphate reductoisomerase (EC 1.1.1.267). Genes: dxr (CETAM_08185, A0A6B8VXL9)
  2-C-methyl-D-erythritol 4-phosphate + NADP(+) = 1-deoxy-D-xylulose 5-phosphate + NADPH + H(+) [RHEA:13717]
Step 2 of 6: 2-C-methyl-D-erythritol 4-phosphate cytidylyltransferase (EC 2.7.7.60). Genes: ispD (CETAM_11495, A0A6B8VZA2)
  2-C-methyl-D-erythritol 4-phosphate + CTP + H(+) = 4-CDP-2-C-methyl-D-erythritol + diphosphate [RHEA:13429]
Step 3 of 6: 4-(cytidine 5'-diphospho)-2-C-methyl-D-erythritol kinase (EC 2.7.1.148). Genes: ispE (CETAM_03955, A0A6B8VRT4)
  4-CDP-2-C-methyl-D-erythritol + ATP = 4-CDP-2-C-methyl-D-erythritol 2-phosphate + ADP + H(+) [RHEA:18437]
Step 4 of 6: 2-C-methyl-D-erythritol 2,4-cyclodiphosphate synthase (EC 4.6.1.12). Genes: ispF (CETAM_11490, A0A6B8W6F6)
  4-CDP-2-C-methyl-D-erythritol 2-phosphate = 2-C-methyl-D-erythritol 2,4-cyclic diphosphate + CMP [RHEA:23864]
Step 5 of 6: (E)-4-hydroxy-3-methylbut-2-enyl-diphosphate synthase (flavodoxin) (EC 1.17.7.3). Genes: ispG (CETAM_08175, A0A6B8VPA7)
  (2E)-4-hydroxy-3-methylbut-2-enyl diphosphate + oxidized [flavodoxin] + H2O + 2 H(+) = 2-C-methyl-D-erythritol 2,4-cyclic diphosphate + reduced [flavodoxin] [RHEA:43604]
Step 6 of 6: 4-hydroxy-3-methylbut-2-enyl diphosphate reductase (EC 1.17.7.4). Genes: ispH (CETAM_04460, A0A6B8VJ96)
  dimethylallyl diphosphate + 2 oxidized [2Fe-2S]-[ferredoxin] + H2O = (2E)-4-hydroxy-3-methylbut-2-enyl diphosphate + 2 reduced [2Fe-2S]-[ferredoxin] + 2 H(+) [RHEA:24825]
  isopentenyl diphosphate + 2 oxidized [2Fe-2S]-[ferredoxin] + H2O = (2E)-4-hydroxy-3-methylbut-2-enyl diphosphate + 2 reduced [2Fe-2S]-[ferredoxin] + 2 H(+) [RHEA:24488]

Pathway: isopentenyl diphosphate biosynthesis via DXP pathway (isoprenoid biosynthesis) in Corynebacterium comes.
